Organism: Homo sapiens

Components:
- WRN (Bifunctional 3'-5' exonuclease/ATP-dependent helicase WRN, UniProt Q14191)
- DUSP6 (Dual specificity protein phosphatase 6, UniProt Q16828)
- VASH2 (Tubulinyl-Tyr carboxypeptidase 2, UniProt Q86V25)
- ERI1 (3'-5' exoribonuclease 1, UniProt Q8IV48)
- NEIL1 (Endonuclease 8-like 1, UniProt Q96FI4)

hu.MAP: huMAP3_10143.1
Evidence: machine learning method evidence used in automatic assertion (ECO:0008004)

Complex: Predicted complex DUSP6-ERI1-NEIL1-VASH2 and others
Complex Portal accession: CPX-19861